Organism: Pandoraea faecigallinarum. Proteins placed by automatic annotation (unreviewed entries).

Sub-pathway: (R)-pantoate from 3-methyl-2-oxobutanoate
Step 1 of 2: 3-methyl-2-oxobutanoate hydroxymethyltransferase (EC 2.1.2.11). Genes: panB (AB870_06610, A0A0H3WTJ5)
  (6R)-5,10-methylene-5,6,7,8-tetrahydrofolate + 3-methyl-2-oxobutanoate + H2O = 2-dehydropantoate + (6S)-5,6,7,8-tetrahydrofolate [RHEA:11824]
Step 2 of 2: 2-dehydropantoate 2-reductase (EC 1.1.1.169). Genes: AB870_09945 (A0A0H3WRB1), AB870_18480 (A0A0H3WU02)
  (R)-pantoate + NADP(+) = 2-dehydropantoate + NADPH + H(+) [RHEA:16233]

Sub-pathway: beta-alanine from L-aspartate
Step 1 of 1: aspartate 1-decarboxylase (EC 4.1.1.11). Genes: panD (AB870_17555, A0A0H3WZ83)
  L-aspartate + H(+) = beta-alanine + CO2 [RHEA:19497]

Sub-pathway: (R)-pantothenate from (R)-pantoate and beta-alanine
Step 1 of 1: pantoate--beta-alanine ligase (AMP-forming) (EC 6.3.2.1). Genes: panC (AB870_17560, A0A0H3WV64)
  (R)-pantoate + beta-alanine + ATP = (R)-pantothenate + AMP + diphosphate + H(+) [RHEA:10912]

Pathway: (R)-pantothenate biosynthesis (cofactor biosynthesis) in Pandoraea faecigallinarum.
